Regulon: RrC18359_p1 targets
Species: Raphanus raphanistrum
Database: PlantRegMap
Method: promoter scan with the factor's binding motif, no further support

Genes with the motif in their promoter (350):
RrC10079_p2, RrC1014_p1, RrC10159_p2, RrC10298_p1, RrC1033_p6, RrC1046_p3, RrC10596_p2, RrC10607_p1, RrC10661_p2, RrC10668_p1, RrC1072_p4, RrC10806_p1, RrC10882_p2, RrC11108_p1, RrC11124_p2, RrC1121_p2, RrC11220_p2, RrC11333_p3, RrC1133_p1, RrC11429_p1, RrC11436_p1, RrC11501_p1, RrC1151_p4, RrC11552_p2, RrC11596_p1,
RrC1161_p5, RrC11635_p1, RrC11987_p2, RrC11_p10, RrC1201_p4, RrC1215_p2, RrC12338_p1, RrC12448_p1, RrC1248_p1, RrC124_p8, RrC1270_p3, RrC13028_p1, RrC13028_p2, RrC1308_p7, RrC1312_p7, RrC13240_p1, RrC1326_p1, RrC13352_p1, RrC1338_p1, RrC134_p4, RrC13538_p1, RrC13682_p2, RrC13682_p3, RrC13695_p2, RrC14026_p1,
RrC14049_p1, RrC14183_p1, RrC14219_p3, RrC14261_p1, RrC1431_p5, RrC14399_p1, RrC14420_p1, RrC1446_p4, RrC1468_p1, RrC1482_p3, RrC15065_p1, RrC15095_p1, RrC15242_p1, RrC15288_p1, RrC15407_p1, RrC1544_p3, RrC15648_p2, RrC156_p2, RrC156_p6, RrC157_p10, RrC157_p11, RrC1610_p2, RrC16209_p1, RrC16361_p1, RrC16420_p2,
RrC16422_p1, RrC1643_p2, RrC16501_p1, RrC16521_p1, RrC1658_p2, RrC1665_p1, RrC1688_p1, RrC16999_p1, RrC16_p2, RrC17172_p1, RrC171_p3, RrC17229_p1, RrC172_p10, RrC17331_p1, RrC17508_p1, RrC1752_p2, RrC17946_p1, RrC1796_p4, RrC1796_p5, RrC17_p14, RrC18182_p1, RrC1828_p3, RrC18375_p1, RrC18463_p1, RrC1851_p1,
RrC1853_p2, RrC187_p3, RrC1880_p3, RrC1890_p3, RrC19022_p1, RrC19125_p1, RrC1934_p1, RrC1934_p4, RrC19457_p2, RrC1947_p2, RrC19598_p1, RrC1990_p3, RrC20133_p1, RrC20334_p1, RrC203_p3, RrC2053_p1, RrC2073_p1, RrC20849_p1, RrC20975_p1, RrC21102_p1, RrC21171_p2, RrC2119_p1, RrC217_p1, RrC2181_p2, RrC21857_p2,
RrC21865_p1, RrC2188_p1, RrC2191_p2, RrC2203_p2, RrC22087_p1, RrC22178_p1, RrC22227_p1, RrC2227_p2, RrC2228_p1, RrC2245_p1, RrC22596_p1, RrC22789_p1, RrC22873_p1, RrC2292_p5, RrC2293_p2, RrC229_p8, RrC229_p9, RrC2303_p4, RrC23218_p1, RrC2403_p1, RrC2419_p4, RrC24533_p1, RrC24840_p1, RrC248_p3, RrC249_p6,
RrC2511_p4, RrC2521_p2, RrC2525_p1, RrC2579_p2, RrC25808_p1, RrC25_p11, RrC2615_p3, RrC26171_p1, RrC2622_p2, RrC264_p5, RrC268_p4, RrC27070_p1, RrC2721_p2, RrC27254_p1, RrC272_p1, RrC27350_p2, RrC2747_p4, RrC277_p9, RrC28036_p1, RrC2805_p1, RrC28192_p1, RrC2843_p2, RrC28468_p1, RrC2856_p6, RrC28677_p1,
RrC2925_p2, RrC292_p9, RrC29340_p1, RrC2936_p4, RrC2961_p3, RrC2971_p4, RrC2_p1, RrC30486_p1, RrC3054_p1, RrC3090_p1, RrC310_p10, RrC310_p9, RrC31197_p1, RrC3254_p3, RrC32587_p1, RrC32957_p1, RrC33353_p1, RrC3402_p3, RrC3428_p3, RrC34315_p1, RrC3458_p3, RrC345_p2, RrC3465_p1, RrC3470_p1, RrC347_p4,
RrC3488_p1, RrC351_p3, RrC3526_p2, RrC3532_p1, RrC3548_p1, RrC3583_p3, RrC3590_p3, RrC359_p6, RrC36720_p1, RrC3682_p2, RrC37043_p1, RrC37502_p1, RrC376_p8, RrC37967_p1, RrC38512_p1, RrC3862_p3, RrC38_p6, RrC396_p6, RrC40085_p2, RrC4029_p6, RrC40739_p1, RrC4083_p2, RrC4166_p2, RrC418_p9, RrC4218_p1,
RrC4259_p1, RrC4287_p1, RrC44378_p1, RrC444_p4, RrC450_p4, RrC4537_p1, RrC453_p7, RrC456_p2, RrC4617_p2, RrC4617_p3, RrC46360_p1, RrC4646_p2, RrC47120_p1, RrC4724_p4, RrC4790_p3, RrC4812_p1, RrC4817_p3, RrC483_p3, RrC4865_p1, RrC50259_p1, RrC5028_p1, RrC5048_p1, RrC5061_p1, RrC5076_p1, RrC5151_p1,
RrC5200_p2, RrC522_p7, RrC5282_p1, RrC52_p2, RrC5365_p4, RrC538_p3, RrC54133_p1, RrC54231_p1, RrC5430_p2, RrC5538_p3, RrC555_p6, RrC5594_p3, RrC559_p11, RrC5620_p3, RrC5660_p3, RrC5734_p3, RrC574_p1, RrC584_p11, RrC5863_p1, RrC5866_p3, RrC6005_p3, RrC6010_p1, RrC6027_p1, RrC602_p2, RrC6067_p1,
RrC6197_p2, RrC6212_p1, RrC6324_p3, RrC633_p1, RrC6383_p2, RrC6401_p1, RrC6564_p1, RrC657_p3, RrC6625_p2, RrC668_p1, RrC673_p1, RrC673_p2, RrC6757_p2, RrC678_p6, RrC696_p3, RrC7120_p3, RrC7120_p4, RrC7190_p2, RrC7273_p1, RrC72_p4, RrC735_p7, RrC736_p2, RrC7448_p1, RrC751_p6, RrC7529_p1,
RrC7677_p1, RrC7677_p3, RrC7681_p2, RrC769_p3, RrC7850_p1, RrC7928_p1, RrC7995_p1, RrC800_p7, RrC809_p5, RrC8146_p1, RrC815_p1, RrC8249_p3, RrC8258_p1, RrC8283_p2, RrC8313_p1, RrC832_p2, RrC8333_p1, RrC8389_p1, RrC840_p2, RrC84_p10, RrC859_p5, RrC863_p5, RrC865_p1, RrC8685_p2, RrC8687_p2,
RrC873_p4, RrC8782_p1, RrC887_p4, RrC8908_p1, RrC895_p4, RrC8_p12, RrC8_p13, RrC9048_p3, RrC922_p1, RrC9234_p2, RrC937_p7, RrC937_p8, RrC944_p6, RrC9473_p3, RrC9522_p3, RrC9527_p1, RrC954_p4, RrC9574_p1, RrC95_p1, RrC9616_p3, RrC9641_p2, RrC9655_p1, RrC9707_p1, RrC9727_p1, RrC999_p6
